Transmission across Chemical Synapses

Organism: Schizosaccharomyces pombe
Source: Reactome R-SPO-112315; GO: chemical synaptic transmission (GO:0007268)

Inferred computationally, by protein orthology, from the curated human pathway; names of forms and residue numbers follow that pathway's proteins.

Parent pathway: Neuronal System
Sub-pathways:
- Neurotransmitter uptake and metabolism In glial cells (followed by: Neurotransmitter release cycle)
- Neurotransmitter release cycle (followed by: Neurotransmitter clearance; Neurotransmitter uptake and metabolism In glial cells; Neurotransmitter receptors and postsynaptic signal transmission)
- Neurotransmitter clearance
- Neurotransmitter receptors and postsynaptic signal transmission

Participating genes (sub-pathways included) (10): SPAC9E9.09c, SPBC119.03, SPBPB21E7.04c, SPCC18.02, cgs1, gln1, pka1, psk1, ssd1, uga1